tRNA modification in Sulfolobus acidocaldarius DSM 639

Genome GCF_000012285.1 (Crenarchaeota); 29 of 67 orthologous groups present.

- MiaB, tRNA A37 methylthiotransferase MiaB (COG0621; EC 2.8.4.3): SACI_RS04595 (WP_011277826.1, 421 aa)
- TsaC, tRNA A37 threonylcarbamoyladenosine synthetase subunit TsaC/SUA5/YrdC (COG0009; EC 2.7.7.87): SACI_RS07835 (WP_011278455.1, 352 aa)
- TsaD, tRNA A37 threonylcarbamoyltransferase TsaD (COG0533; EC 2.3.1.234): SACI_RS04080 (WP_011277720.1, 332 aa)
- Bud32, tRNA A37 threonylcarbamoyltransferase component Bud32 (COG3642): SACI_RS04075 (WP_011277719.1, 219 aa), SACI_RS07050 (WP_011278300.1, 224 aa)
- Trm11, tRNA G10 N-methylase Trm11 (COG1041; EC 2.1.1.214): SACI_RS06130 (WP_011278127.1, 301 aa)
- QueC, 7-cyano-7-deazaguanine synthase (queuosine biosynthesis) (COG0603; EC 6.3.4.20): SACI_RS01365 (WP_011277198.1, 462 aa)
- QueD, 6-pyruvoyl-tetrahydropterin synthase (COG0720; EC 4.1.2.50): SACI_RS04460 (WP_011277798.1, 139 aa)
- QueE, 7-carboxy-7-deazaguanine synthase NrdG/QueE (COG0602; EC:4.3.99.3): SACI_RS07655 (WP_011278419.1, 211 aa)
- CCA1, tRNA nucleotidyltransferase (CCA-adding enzyme) (COG1746; EC 2.7.7.72): SACI_RS06155 (WP_011278132.1, 416 aa)
- Gcd14, tRNA A58 N-methylase Trm61 (COG2519; EC 2.1.1.220): SACI_RS04045 (WP_011277713.1, 255 aa)
- Pus10, tRNA U54 and U55 pseudouridine synthase Pus10 (COG1258; EC 5.4.99.25): SACI_RS06260 (WP_011278149.1, 358 aa)
- SEN2, tRNA splicing endonuclease subunit SEN34 (COG1676; EC 4.6.1.16): SACI_RS03165 (WP_011277550.1, 91 aa), SACI_RS04105 (WP_011277727.1, 181 aa)
- Tan1, tRNA(Ser,Leu) C12 N-acetylase TAN1, contains THUMP domain (COG1818): SACI_RS04310 (WP_011277767.1, 169 aa)
- Tgt, Queuine/archaeosine tRNA-ribosyltransferase (COG0343; EC 2.4.2.29): SACI_RS03140 (WP_176586677.1, 497 aa)
- TiaS, tRNA(Ile2) C34 agmatinyltransferase TiaS (COG1571; EC 6.3.4.22): SACI_RS03495 (WP_011277612.1, 393 aa)
- TilS, tRNA(Ile)-lysidine synthase TilS/MesJ or tRNA-C32 2-thiocytidine synthase TtcA (COG0037; EC 6.3.4.19;EC 2.8.1.-): SACI_RS01850 (WP_011277296.1, 315 aa), SACI_RS07485 (WP_011278385.1, 320 aa)
- TmcA, tRNA(Met) C34 N-acetyltransferase TmcA (COG1444; EC 2.3.1.193): SACI_RS00600 (WP_011277051.1, 738 aa), SACI_RS02085 (WP_015385426.1, 773 aa)
- Trm4, tRNA-C34 or C48 C5-methylase Trm4/Trm9 (COG0144; EC:2.1.1.229;EC 2.1.1.-): SACI_RS03415 (WP_015385477.1, 338 aa), SACI_RS04980 (WP_011277901.1, 367 aa), SACI_RS07095 (WP_176586688.1, 335 aa), SACI_RS11190 (WP_011279100.1, 350 aa)
- Trm5, tRNA-G37 N-methylase Trm5 (COG2520; EC 2.1.1.228): SACI_RS00140 (WP_011276961.1, 296 aa), SACI_RS02665 (WP_011277456.1, 258 aa)
- TrmJ, tRNA-C32,U32 (ribose-2'-O)-methylase TrmJ or a related methyltransferase (COG0565; EC 2.1.1.200): SACI_RS02955 (WP_011277515.1, 235 aa)
- Dcm, tRNA-C38 C5-methylase DNMT2/TRDMT1 (COG0270; EC 2.1.1.204): SACI_RS03100 (WP_011277537.1, 319 aa)
- TrmO, tRNA (Thr-GGU) A37 N6-methylase (COG1720; EC 2.1.1.-): SACI_RS09160 (WP_011278707.1, 140 aa)
- TrmR, tRNA 5-hydroxyU34 O-methylase TrmR/YrrM (COG4122; EC 2.1.1.-): SACI_RS05515 (WP_011278007.1, 195 aa)
- Trm1, tRNA-G26 N,N-dimethylase Trm1 (COG1867; EC 2.1.1.216): SACI_RS06420 (WP_011278180.1, 382 aa)
- Trm10, tRNA (A,G)9-N-methylase TRM10 (COG2419; EC 2.1.1.218): SACI_RS08005 (WP_011278489.1, 292 aa)
- TruB, tRNA-U55 pseudouridine synthase TruB (COG0130; EC 5.4.99.25): SACI_RS03880 (WP_015385501.1, 235 aa), SACI_RS03885 (WP_230937969.1, 63 aa)
- TruD, tRNA(Glu) U13 pseudouridine synthase TruD (COG0585; EC 5.4.99.27): SACI_RS03685 (WP_011277644.1, 373 aa)
- Tyw1, Wyosine [tRNA(Phe)-imidazoG37] synthetase (COG0731; EC 4.1.3.44): SACI_RS06360 (WP_011278168.1, 358 aa)
- Tyw3, tRNA(Phe) wybutosine-synthesizing methylase Tyw3 (COG1590; EC 2.1.1.282): SACI_RS07650 (WP_011278418.1, 210 aa)
Not found in this genome: DusA (COG0042), MiaA (COG0324), MiaE (COG4445), TsaB (COG1214), TsaE (COG0802), TcdA (COG1179), Pcc1 (COG2892), TrmB (COG0220), TrmD (COG0336), MnmA (COG0482), MnmC (COG4121), MnmE (COG0486), MnmG (COG0445), PcnB (COG0617), QueA (COG0809), QueFC (COG0780), QueG (COG1600), Cgi121 (COG1617), SelU (COG2603), SpoU (COG0566), TadA (COG0590), RluF (COG1187), Thg1 (COG4021), TmcAL (COG1323), Trl1 (COG5324), Trm7 (COG0293), TrmA (COG2265), TrmFO (COG1206), CmoB (COG0500), CmoM (COG2227), TapT (COG1187), TrmK (COG2384), TrmL (COG0219), TrmN6 (COG4123), TrmY (COG1901), Trm14 (COG0116), TruA (COG0101),  (COG2117)
